Organism: Calidithermus roseus. Proteins placed by automatic annotation (unreviewed entries).

Member: phenylacetate--CoA ligase (EC 6.2.1.30). Genes: Mrose_01781 (A0A399EQY4)
  2-phenylacetate + ATP + CoA = phenylacetyl-CoA + AMP + diphosphate [RHEA:20956]

Pathway: phenylacetate degradation (aromatic compound metabolism) in Calidithermus roseus.
